A KEGG organism pathway
Organism: Pseudomonas xantholysinigenes (Prokaryotes > Bacteria > other Gammaproteobacteria > Pseudomonas)
Projected from a reference pathway through KEGG orthologs, so not all of it need apply to this organism.

## Reactions
* 3-Hydroxy-3-(4-methylpent-3-en-1-yl)glutaryl-CoA => 7-Methyl-3-oxo-6-octenoyl-CoA. 3-Hydroxy-3-(4-methylpent-3-en-1-yl)glutaryl-CoA <=> 7-Methyl-3-oxo-6-octenoyl-CoA + Acetate (R08090, EC 4.1.3.4). Catalysed by hydroxymethylglutaryl-CoA lyase: HU772_013085.
* 7-Methyl-3-oxo-6-octenoyl-CoA => 5-Methylhex-4-enoyl-CoA. 7-Methyl-3-oxo-6-octenoyl-CoA + CoA <=> 5-Methylhex-4-enoyl-CoA + Acetyl-CoA (R08091, EC 2.3.1.16). Catalysed by acetyl-CoA acyltransferase: fadA (HU772_008275).
* (2E)-5-Methylhexa-2,4-dienoyl-CoA => 3-Hydroxy-5-methylhex-4-enoyl-CoA. (2E)-5-Methylhexa-2,4-dienoyl-CoA + H2O <=> 3-Hydroxy-5-methylhex-4-enoyl-CoA (R08093, EC 4.2.1.17). Catalysed by enoyl-CoA hydratase: HU772_012545, HU772_015970; 3-hydroxyacyl-CoA dehydrogenase / enoyl-CoA hydratase / 3-hydroxybutyryl-CoA epimerase / enoyl-CoA isomerase: fadB (HU772_008270).
* 3-Hydroxy-5-methylhex-4-enoyl-CoA => 5-Methyl-3-oxo-4-hexenoyl-CoA. 3-Hydroxy-5-methylhex-4-enoyl-CoA + NAD+ <=> 5-Methyl-3-oxo-4-hexenoyl-CoA + NADH + H+ (R08094, EC 1.1.1.35). Catalysed by 3-hydroxyacyl-CoA dehydrogenase / enoyl-CoA hydratase / 3-hydroxybutyryl-CoA epimerase / enoyl-CoA isomerase: fadB.
* 5-Methyl-3-oxo-4-hexenoyl-CoA => 3-Methylcrotonyl-CoA. 5-Methyl-3-oxo-4-hexenoyl-CoA + CoA <=> 3-Methylcrotonyl-CoA + Acetyl-CoA (R08095, EC 2.3.1.16). Catalysed by acetyl-CoA acyltransferase: fadA.
* cis-2-Methyl-5-isopropylhexa-2,5-dienoyl-CoA => 3-Hydroxy-2,6-dimethyl-5-methylene-heptanoyl-CoA. cis-2-Methyl-5-isopropylhexa-2,5-dienoyl-CoA + H2O <=> 3-Hydroxy-2,6-dimethyl-5-methylene-heptanoyl-CoA (R06411, EC 4.2.1.17). Catalysed by enoyl-CoA hydratase: HU772_012545, HU772_015970; 3-hydroxyacyl-CoA dehydrogenase / enoyl-CoA hydratase / 3-hydroxybutyryl-CoA epimerase / enoyl-CoA isomerase: fadB.
* trans-2-Methyl-5-isopropylhexa-2,5-dienoyl-CoA => 3-Hydroxy-2,6-dimethyl-5-methylene-heptanoyl-CoA. trans-2-Methyl-5-isopropylhexa-2,5-dienoyl-CoA + H2O <=> 3-Hydroxy-2,6-dimethyl-5-methylene-heptanoyl-CoA (R06412, EC 4.2.1.17). Catalysed by enoyl-CoA hydratase: HU772_012545, HU772_015970; 3-hydroxyacyl-CoA dehydrogenase / enoyl-CoA hydratase / 3-hydroxybutyryl-CoA epimerase / enoyl-CoA isomerase: fadB.

## Compounds on the reference map, across all species
Acetyl-CoA; 2-Methylpropanoyl-CoA; (+)-Camphor; (-)-Camphor; 3-(4-Methylpent-3-en-1-yl)pent-2-enedioyl-CoA; Geranial; Geraniol; Geranoyl-CoA; alpha-Pinene-oxide; 5-Oxo-1,2-campholide; (+)-Bornane-2,5-dione; 3-Methylcrotonyl-CoA; (+)-exo-5-Hydroxycamphor; (Z)-2-Methyl-5-isopropylhexa-2,5-dienal; 3-Hydroxy-3-(4-methylpent-3-en-1-yl)glutaryl-CoA; [(1R)-2,2,3-Trimethyl-5-oxocyclopent-3-enyl]acetyl-CoA; cis-Citral; (R)-(+)-Citronellal; beta-Citronellol; Nerol; alpha-Pinene; Pinocarvone; (S)-(-)-Citronellal; (-)-Citronellol; Myrtenol; Myrtenal; Myrtenic acid; Pinocarveol; trans-2-Methyl-5-isopropylhexa-2,5-dienal; trans-2-Methyl-5-isopropylhexa-2,5-dienoic acid; cis-2-Methyl-5-isopropylhexa-2,5-dienoic acid; trans-2-Methyl-5-isopropylhexa-2,5-dienoyl-CoA; cis-2-Methyl-5-isopropylhexa-2,5-dienoyl-CoA; 3-Hydroxy-2,6-dimethyl-5-methylene-heptanoyl-CoA; 2,6-Dimethyl-5-methylene-3-oxo-heptanoyl-CoA; 3-Isopropylbut-3-enoyl-CoA; 3-Isopropyl-3-butenoic acid; Geranic acid; Citronellate; Citronellyl-CoA; trans-Geranyl-CoA; 7-Methyl-3-oxo-6-octenoyl-CoA; (2E)-5-Methylhexa-2,4-dienoyl-CoA; 3-Hydroxy-5-methylhex-4-enoyl-CoA; 5-Methylhex-4-enoyl-CoA; 5-Methyl-3-oxo-4-hexenoyl-CoA; [(1R)-2,2,3-Trimethyl-5-oxocyclopent-3-enyl]acetate; Bornane-2,6-dione; [(2R)-3,3,4-Trimethyl-6-oxo-3,6-dihydro-1H-pyran-2-yl]acetyl-CoA; (+)-6-exo-Hydroxycamphor; (+)-6-endo-Hydroxycamphor; [(1S)-4-Hydroxy-2,2,3-trimethylcyclopent-3-enyl]acetate; (-)-Bornane-2,5-dione; (-)-5-Oxo-1,2-campholide; (-)-3-exo-Hydroxycamphor

This pathway is Pinene, camphor and geraniol degradation - Pseudomonas xantholysinigenes.
KEGG pathway pxn00907
Class: Metabolism > Metabolism of terpenoids and polyketides

## Related pathways
* Valine, leucine and isoleucine degradation
